Organism: Salmo salar. Proteins placed by automatic annotation (unreviewed entries).

Sub-pathway: CTP from UDP
Step 2 of 2: CTP synthase (glutamine hydrolyzing) (EC 6.3.4.2). Genes: PYRG1 (B5X434), ctps1b (A0A1S3PAS6)
  UTP + L-glutamine + ATP + H2O = CTP + L-glutamate + ADP + phosphate + 2 H(+) [RHEA:26426]

Not placed at a step:
Other members. Genes: LOC106570266 (A0A1S3M3Q8), ctps1b (A0A1S3PB32), LOC106588651 (A0ABM3E3R8)

Pathway: CTP biosynthesis via de novo pathway (pyrimidine metabolism) in Salmo salar.
